Organism: Gossypium hirsutum
Source: MapMan bin assignment (PLAZA 5.0)

Genes assigned to this bin (2):
- Gohir.A02G058000
- Gohir.D02G063800

MapMan bin: RNA biosynthesis > RNA polymerase III-dependent transcription > TFIIIe transcription factor complex > component RPC34
Identifier: 15.4.5.2
Parent bin: RNA biosynthesis > RNA polymerase III-dependent transcription > TFIIIe transcription factor complex
